Glycerol degradation via glycerol kinase pathway in Haloarcula mannanilytica

Class: Polyol metabolism. Proteins placed by automatic annotation (unreviewed entries).

Sub-pathway: sn-glycerol 3-phosphate from glycerol
Step 1 of 1: glycerol kinase (EC 2.7.1.30). Genes: glpK (Harman_04240, A0A4C2EJM3)
  glycerol + ATP = sn-glycerol 3-phosphate + ADP + H(+) [RHEA:21644]

Sub-pathway: glycerone phosphate from sn-glycerol 3-phosphate (anaerobic route)
Step 1 of 1: glycerol-3-phosphate dehydrogenase (EC 1.1.5.3). Genes: Harman_04220 (A0A4C2EFK1)
  a quinone + sn-glycerol 3-phosphate = dihydroxyacetone phosphate + a quinol [RHEA:18977]
